L-threonine biosynthesis in Penicillium roqueforti FM164

Class: Amino-acid biosynthesis. Proteins placed by automatic annotation (unreviewed entries).

Sub-pathway: L-threonine from L-aspartate
Step 3 of 5: homoserine dehydrogenase (EC 1.1.1.3). Genes: PROQFM164_S02g000661 (W6QLR7)
  L-homoserine + NADP(+) = L-aspartate 4-semialdehyde + NADPH + H(+) [RHEA:15761]
Step 4 of 5: homoserine kinase (EC 2.7.1.39). Genes: THR1 (PROQFM164_S01g001931, W6PW31)
  L-homoserine + ATP = O-phospho-L-homoserine + ADP + H(+) [RHEA:13985]

Not placed at a step:
Other members. Genes: thrc (PROQFM164_S02g002152, W6Q7M3)
